# Vesicle trafficking > post-Golgi trafficking > clathrin coated vesicle (CCV) machinery > AP-1 trans-Golgi network cargo adaptor complex > medium subunit mu (AP1M)

Organism: Oryza sativa ssp. japonica
Source: MapMan bin assignment (PLAZA 5.0)

Genes assigned to this bin (2):
- LOC4324247 (AP-1 complex subunit mu-2)
- LOC4339486 (AP-1 complex subunit mu-2)

Identifier: 22.3.1.2.3
Parent bin: Vesicle trafficking > post-Golgi trafficking > clathrin coated vesicle (CCV) machinery > AP-1 trans-Golgi network cargo adaptor complex
